Purine nucleoside salvage in Tumebacillus avium

Class: Purine metabolism. Proteins placed by automatic annotation (unreviewed entries).

Member: purine-nucleoside phosphorylase (EC 2.4.2.1). Genes: CBW65_19480 (A0A1Y0IQQ5)
  a purine D-ribonucleoside + phosphate = a purine nucleobase + alpha-D-ribose 1-phosphate [RHEA:19805]
